Organism: Oropetium thomaeum
Source: MapMan bin assignment (PLAZA 5.0)

Genes assigned to this bin (2):
- Ot_Chr4_g19743
- Ot_Chr7_g10543

MapMan bin: Protein modification > glycosylation > N-linked glycosylation > oligosaccharyl transferase (OST) complex > component OST4
Identifier: 18.1.1.5.4
Parent bin: Protein modification > glycosylation > N-linked glycosylation > oligosaccharyl transferase (OST) complex
